Organism: Agrilus planipennis. Proteins placed by automatic annotation (unreviewed entries).

Other members. Genes: LOC108738141 (A0A1W4WSM9), LOC108741441 (A0A1W4X6T5)

Pathway: glycogen metabolism (glycan biosynthesis) in Agrilus planipennis.
